Organism: Oropetium thomaeum
Source: MapMan bin assignment (PLAZA 5.0)

Genes assigned to this bin (3):
- Ot_Chr1_g02544
- Ot_Chr6_g27418
- Ot_Chr9_g23236

MapMan bin: Phytohormone action > brassinosteroid > perception and signal transduction > receptor complex > co-receptor protein kinase (BAK/SERK)
Identifier: 11.3.2.1.2
Parent bin: Phytohormone action > brassinosteroid > perception and signal transduction > receptor complex
